A KEGG organism pathway
Organism: Bdellovibrio reynosensis (Prokaryotes > Bacteria > Bdellovibrionota > Bdellovibrio)
Derived from the reference map by orthology, which does not show that the pathway is active here.
Only part of this genome's gene assignments is listed here.

Reaction sequence 1:
1. GTP => Formamidopyrimidine nucleoside triphosphate. GTP + H2O <=> Formamidopyrimidine nucleoside triphosphate (R00428, EC 3.5.4.16). Catalysed by GTP cyclohydrolase IA: folE (MNR06_01435); GTP cyclohydrolase IB: folE2 (MNR06_01725).
2. Formamidopyrimidine nucleoside triphosphate => 2,5-Diaminopyrimidine nucleoside triphosphate. Formamidopyrimidine nucleoside triphosphate + H2O <=> 2,5-Diaminopyrimidine nucleoside triphosphate + Formate (R05046, EC 3.5.4.16). Catalysed by GTP cyclohydrolase IA: folE; GTP cyclohydrolase IB: folE2.
3. 2,5-Diaminopyrimidine nucleoside triphosphate <=> 2,5-Diamino-6-(5'-triphosphoryl-3',4'-trihydroxy-2'-oxopentyl)-amino-4-oxopyrimidine (R05048, EC 3.5.4.16). Catalysed by GTP cyclohydrolase IA: folE; GTP cyclohydrolase IB: folE2.
4. 2,5-Diamino-6-(5'-triphosphoryl-3',4'-trihydroxy-2'-oxopentyl)-amino-4-oxopyrimidine => 7,8-Dihydroneopterin 3'-triphosphate. 7,8-Dihydroneopterin 3'-triphosphate + H2O <=> 2,5-Diamino-6-(5'-triphosphoryl-3',4'-trihydroxy-2'-oxopentyl)-amino-4-oxopyrimidine (R04639, EC 3.5.4.16). Catalysed by GTP cyclohydrolase IA: folE; GTP cyclohydrolase IB: folE2.
5. 7,8-Dihydroneopterin 3'-triphosphate => 6-Carboxy-5,6,7,8-tetrahydropterin. 7,8-Dihydroneopterin 3'-triphosphate + H2O <=> 6-Carboxy-5,6,7,8-tetrahydropterin + Acetaldehyde + Triphosphate (R09959, EC 4.1.2.50). Catalysed by 6-pyruvoyltetrahydropterin/6-carboxytetrahydropterin synthase: MNR06_03990, queD (MNR06_03995).
6. 6-Carboxy-5,6,7,8-tetrahydropterin => 7-Carboxy-7-carbaguanine. 6-Carboxy-5,6,7,8-tetrahydropterin <=> 7-Carboxy-7-carbaguanine + Ammonia (R10002, EC 4.3.99.3). Catalysed by 7-carboxy-7-deazaguanine synthase: MNR06_11695.
7. 7-Carboxy-7-carbaguanine => 7-Cyano-7-carbaguanine. 2 ATP + Ammonia + 7-Carboxy-7-carbaguanine <=> 2 AMP + 2 Diphosphate + 7-Cyano-7-carbaguanine (R09978, EC 6.3.4.20). Catalysed by 7-cyano-7-deazaguanine synthase: queC (MNR06_02415).
8. 7-Cyano-7-carbaguanine => 7-Aminomethyl-7-carbaguanine. 7-Aminomethyl-7-carbaguanine + 2 NADP+ <=> 7-Cyano-7-carbaguanine + 2 NADPH + 2 H+ (R07605, EC 1.7.1.13). Catalysed by 7-cyano-7-deazaguanine reductase: queF (MNR06_11480).

Further reactions:
  Dihydrofolate <=> Tetrahydrofolate. Tetrahydrofolate + NAD+ <=> Dihydrofolate + NADH + H+ (R00936, EC 1.5.1.3). Catalysed by dihydrofolate reductase: MNR06_15060.
  Dihydrofolate <=> Tetrahydrofolate. Tetrahydrofolate + NADP+ <=> Dihydrofolate + NADPH + H+ (R00939, EC 1.5.1.3). Catalysed by dihydrofolate reductase: MNR06_15060.
  GTP => 2,5-Diamino-6-(5-phospho-D-ribosylamino)pyrimidin-4(3H)-one. GTP + 4 H2O <=> Formate + 2,5-Diamino-6-(5-phospho-D-ribosylamino)pyrimidin-4(3H)-one + 2 Orthophosphate (R00425, EC 3.5.4.25). Catalysed by 3,4-dihydroxy 2-butanone 4-phosphate synthase / GTP cyclohydrolase II: ribB (MNR06_15870).
  7,8-Dihydroneopterin 3'-triphosphate => 6-Pyruvoyltetrahydropterin. 7,8-Dihydroneopterin 3'-triphosphate <=> 6-Pyruvoyltetrahydropterin + Triphosphate (R04286, EC 4.2.3.12). Catalysed by 6-pyruvoyltetrahydropterin/6-carboxytetrahydropterin synthase: MNR06_03990, queD.
  Dihydrofolate <=> Folate. Dihydrofolate + NAD+ <=> Folate + NADH + H+ (R02235, EC 1.5.1.3). Catalysed by dihydrofolate reductase: MNR06_15060.
  Folate => Tetrahydrofolate. Tetrahydrofolate + 2 NAD+ <=> Folate + 2 NADH + 2 H+ (R00937, EC 1.5.1.3). Catalysed by dihydrofolate reductase: MNR06_15060.
  Folate => Tetrahydrofolate. Tetrahydrofolate + 2 NADP+ <=> Folate + 2 NADPH + 2 H+ (R00940, EC 1.5.1.3). Catalysed by dihydrofolate reductase: MNR06_15060.
  Dihydrofolate <=> Folate. Dihydrofolate + NADP+ <=> Folate + NADPH + H+ (R02236, EC 1.5.1.3). Catalysed by dihydrofolate reductase: MNR06_15060.
  Tetrahydrobiopterin => 4a-Hydroxytetrahydrobiopterin. L-Phenylalanine + Tetrahydrobiopterin + Oxygen <=> L-Tyrosine + 4a-Hydroxytetrahydrobiopterin (R07211, EC 1.14.16.1). Catalysed by phenylalanine-4-hydroxylase: MNR06_13635.
  4a-Hydroxytetrahydrobiopterin => Dihydrobiopterin. 4a-Hydroxytetrahydrobiopterin <=> Dihydrobiopterin + H2O (R04734, EC 4.2.1.96). Catalysed by 4a-hydroxytetrahydrobiopterin dehydratase: MNR06_00035.
  7,8-Dihydrobiopterin => Tetrahydrobiopterin. Tetrahydrobiopterin + NADP+ <=> 7,8-Dihydrobiopterin + NADPH + H+ (R11765, EC 1.5.1.3). Catalysed by dihydrofolate reductase: MNR06_15060.

The pathway described above: Folate biosynthesis - Bdellovibrio reynosensis
KEGG pathway brey00790
Class: Metabolism > Metabolism of cofactors and vitamins

Modules complete in this genome:
  PreQ1 biosynthesis, GTP => 7-Aminomethyl-7-deazaguanine (M00988)
